One subsystem of EMBL GEMs Dechloromonas aromatica RCB, a genome-scale metabolic model of Dechloromonas aromatica RCB: 26 reactions and 17 genes.
The model file names no subsystems; reactions are grouped by the subsystem or pathway that their identifiers have in BiGG, VMH, KEGG or MetaCyc, so a group may be only a fragment of its pathway.

1. 3-methylbutanoic acid transport via diffusion (extracellular to periplasm)
   3-Methylbutanoic acid [extracellular space] ⇌ 3-Methylbutanoic acid [periplasm]
   Genes: WP_011287848.1 or WP_011289577.1

2. Aerobactin secretion (to extracellular)
   Aerobactin minus Fe3 [periplasm] + H+ [periplasm] → H+ [cytosol] + Aerobactin minus Fe3 [extracellular space]

3. Aerobactin transport via ton system (extracellular)
   Aerobactin [extracellular space] + H+ [periplasm] → H+ [cytosol] + Aerobactin [periplasm]

4. Arsenate transporter (extracellular to periplasm)
   Arsenate [extracellular space] ⇌ Arsenate [periplasm]
   Genes: WP_011287848.1 or WP_011289577.1

5. Benzoate transport via diffusion (extracellular to periplasm)
   Benzoate [extracellular space] ⇌ Benzoate [periplasm]
   Genes: WP_011287848.1 or WP_011289577.1

6. Fatty acid (dodecanoate) transport via facilitated irreversible diffusion (extracellular to periplasm)
   Dodecanoate (n-C12:0) [extracellular space] → Dodecanoate (n-C12:0) [periplasm]
   Genes: WP_011286118.1 or WP_011287306.1 or WP_011289538.1

7. Fe-enterobactin transport via ton system (extracellular)
   Fe-enterobactin [extracellular space] + H+ [periplasm] → H+ [cytosol] + Fe-enterobactin [periplasm]

8. Guanine transport via diffusion (extracellular to periplasm)
   Guanine [extracellular space] ⇌ Guanine [periplasm]
   Genes: WP_011287848.1 or WP_011289577.1

9. Hexadecanoate transport via facilitated irreversible diffusion (extracellular to periplasm)
   Hexadecanoate (n-C16:0) [extracellular space] → Hexadecanoate (n-C16:0) [periplasm]
   Genes: WP_011286118.1 or WP_011287306.1 or WP_011289538.1

10. Hexadecenoate transport via facilitated irreversible diffusion (extracellular to periplasm)
   Hexadecenoate (n-C16:1) [extracellular space] → Hexadecenoate (n-C16:1) [periplasm]
   Genes: WP_011286118.1 or WP_011287306.1 or WP_011289538.1

11. 4-hydroxyphenylacetate transport via diffusion (extracellular to periplasm)
   4-Hydroxyphenylacetate [extracellular space] ⇌ 4-Hydroxyphenylacetate [periplasm]
   Genes: WP_011285806.1

12. Isobutyrate transport via diffusion (extracellular to periplasm)
   Isobutyrate [extracellular space] ⇌ Isobutyrate [periplasm]
   Genes: WP_011287848.1 or WP_011289577.1

13. KDO(2)-lipid IV A transport via vector (periplasm to extracellular)
   KDO(2)-lipid IV(A) [periplasm] → KDO(2)-lipid IV(A) [extracellular space]

14. Xylt1
   M-Xylene [extracellular space] ⇌ M-Xylene [periplasm]

15. Nitrogen exchange, diffusion (extra-organism to periplasm)
   Nitrogen [extracellular space] ⇌ Nitrogen [periplasm]
   Genes: WP_011287848.1 or WP_011289577.1

16. Octadecanoate transport via facilitated irreversible diffusion (extracellular to periplasm)
   Octadecanoate (n-C18:0) [extracellular space] → Octadecanoate (n-C18:0) [periplasm]
   Genes: WP_011286118.1 or WP_011287306.1 or WP_011289538.1

17. Octadecenoate (n-C18:1) transport via facilitated irreversible diffusion (extracellular to periplasm)
   Octadecenoate (n-C18:1) [extracellular space] → Octadecenoate (n-C18:1) [periplasm]
   Genes: WP_011286118.1 or WP_011287306.1 or WP_011289538.1

18. P Xylt1
   P-methyltoluene [extracellular space] ⇌ P-methyltoluene [periplasm]

19. Salmochelin S4 Fe III transport via ton system extracellular
   H+ [periplasm] + Salmochelin-S4-Fe-III [extracellular space] → H+ [cytosol] + Salmochelin-S4-Fe-III [periplasm]
   Genes: (WP_011285901.1 and WP_011286879.1 and WP_011289776.1 and WP_085961249.1) or (WP_011286879.1 and WP_011288680.1 and WP_011289776.1 and WP_085961249.1) or (WP_011286879.1 and WP_011289750.1 and WP_011289776.1 and WP_085961249.1) or (WP_011288680.1 and WP_011289775.1 and WP_011289776.1 and WP_085961249.1)

20. Toluene  outer membrane porin transport
   Toluene [extracellular space] ⇌ Toluene [periplasm]
   Genes: WP_011287848.1 or WP_011289538.1 or WP_011289577.1

21. Tetradecanoate transport via facilitated irreversible diffusion (extracellular to periplasm)
   Tetradecanoate (n-C14:0) [extracellular space] → Tetradecanoate (n-C14:0) [periplasm]
   Genes: WP_011286118.1 or WP_011287306.1 or WP_011289538.1

22. Tetradecenoate transport via facilitated irreversible diffusion (extracellular to periplasm)
   Tetradecenoate (n-C14:1) [extracellular space] → Tetradecenoate (n-C14:1) [periplasm]
   Genes: WP_011286118.1 or WP_011287306.1 or WP_011289538.1

23. Novobiocin transport via diffusion (extracellular to periplasm)
   Novobiocin [extracellular space] ⇌ Novobiocin [periplasm]
   Genes: none (spontaneous)

24. Novobiocin transport via TolC system
   H+ [periplasm] + Novobiocin [periplasm] → H+ [cytosol] + Novobiocin [extracellular space]
   Genes: (WP_011286930.1 and WP_011287902.1 and WP_011287903.1) or (WP_011287902.1 and WP_011287903.1 and WP_011289649.1)

25. Rifampin transport via diffusion (extracellular to periplasm)
   Rifampin [extracellular space] ⇌ Rifampin [periplasm]
   Genes: none (spontaneous)

26. Rifampin transport via TolC system
   H+ [periplasm] + Rifampin [periplasm] → H+ [cytosol] + Rifampin [extracellular space]
   Genes: (WP_011286930.1 and WP_011287902.1 and WP_011287903.1) or (WP_011287902.1 and WP_011287903.1 and WP_011289649.1)

Genes: WP_011287848.1, WP_011289577.1, WP_011286118.1, WP_011287306.1, WP_011289538.1, WP_011285806.1, WP_011286930.1, WP_011287902.1, WP_011287903.1, WP_011289649.1, WP_011285901.1, WP_011286879.1, WP_011289776.1, WP_085961249.1, WP_011288680.1, WP_011289750.1, WP_011289775.1

Subsystem: Transport, Outer Membrane